Organism: Rattus norvegicus (translated from human by orthology)
Modification: phosphorylation
Evidence: text mining, prediction, high-throughput screens or automatic expansion of pathway diagrams; not curated as such by hand; the effect may be indirect

Proteins and sites reported downstream:
- Lipe: Ser659 [Sparser; PMID 29688805]; Ser863 [Sparser; PMID 29688805]; Ser959 [Sparser; PMID 29688805]

Upstream protein: Med12